Fam181b
Organism: Mus musculus (translated from human by orthology)
Evidence: text mining, prediction, high-throughput screens or automatic expansion of pathway diagrams; not curated as such by hand
Identifier: A0A140LHM6

Text-mined or predicted regulation:
1. Transcription factors without a cited paper, each regulates transcription of Fam181b: Ctcf, E2f1, Egr1, Foxa1, Gata3, Prdm14, Stat1, Tfap2c [PAZAR, DoRothEA confidence D]; Mbd2 [ReMap, DoRothEA confidence D]